fatty acid beta-oxidation II (peroxisome) in Bacillus massiliglaciei
Subsystem of 1816693.3 (emmamglass/ProbioticsAndWomensHealth), a genome-scale metabolic model of Bacillus massiliglaciei. It holds 3 reactions and 9 genes.
The model file names no subsystems; reactions are grouped by the subsystem or pathway that their identifiers have in BiGG, VMH, KEGG or MetaCyc, so a group may be only a fragment of its pathway.
Identifiers like eat:EAT1b_0815 are KEGG genes, often of other species, which seem to stand in for this genome's matching genes.

- O2 + Hexanoyl-CoA => H2O2 + (2E)-Hexenoyl-CoA in the cytosol. Acyl-Coa Oxidase (EC 1.3.3.6), encoded by eat:EAT1b_0815 or pbut:DTO10_10905 or agn:AFK25_14005 or pbut:DTO10_15090 or btk:BT9727_2128 or boz:DBV39_08730 or btk:BT9727_2327 or ctc:CTC_01387 or csep:CP523_09560.
- O2 + Myristoyl-CoA => H2O2 + (2E)-Tetradecenoyl-CoA in the cytosol. Acyl-Coa Oxidase (EC 1.3.3.6), encoded by pbut:DTO10_15090 or btk:BT9727_2128 or boz:DBV39_08730 or btk:BT9727_2327.
- O2 + Palmitoyl-CoA => H2O2 + (2E)-Hexadecenoyl-CoA in the cytosol. Acyl-Coa Oxidase (EC 1.3.3.6), encoded by pbut:DTO10_15090 or btk:BT9727_2128 or boz:DBV39_08730 or btk:BT9727_2327.

Genes: eat:EAT1b_0815, pbut:DTO10_10905, agn:AFK25_14005, pbut:DTO10_15090, btk:BT9727_2128, boz:DBV39_08730, btk:BT9727_2327, ctc:CTC_01387, csep:CP523_09560